Gut microbiome atlas model msp_0471: Pantothenate and CoA biosynthesis
Organism: unclassified Clostridiales 6 (metagenomic species pangenome msp_0471)
12 reactions.
The model file names no subsystems; reactions are grouped by the subsystem or pathway that their identifiers have in BiGG, VMH, KEGG or MetaCyc, so a group may be only a fragment of its pathway.

reaction | equation | compartment | EC | gene rule | PMID
rxn00003: 2-Acetolactate pyruvate-lyase (carboxylating) | 2 Pyruvate + H+ => CO2 + ALCTT | cytosol | 2.2.1.6, 4.1.3.18 | - | -
rxn02186: 2,3-Dihydroxy-3-methylbutanoate:NADP+ oxidoreductase (isomerizing) | NADPH + H+ + ALCTT => NADP + 2,3-Dihydroxy-isovalerate | cytosol | 1.1.1.86 | - | -
rxn00898: 2,3-Dihydroxy-3-methylbutanoate hydro-lyase | 2,3-Dihydroxy-isovalerate => H2O + 3-Methyl-2-oxobutanoate | cytosol | 4.2.1.9 | - | -
rxn00912: 5,10-Methylenetetrahydrofolate:3-methyl-2-oxobutanoate | H2O + 3-Methyl-2-oxobutanoate + 5-10-Methylenetetrahydrofolate <=> Tetrahydrofolate + 2-Dehydropantoate | cytosol | 2.1.2.11 | - | -
rxn01790: (R)-Pantoate:NADP+ 2-oxidoreductase | NADPH + H+ + 2-Dehydropantoate => NADP + Pantoate | cytosol | 1.1.1.169 | - | -
rxn02128: ATP:pantothenate 4'-phosphotransferase | ATP + Pantetheine => ADP + Phosphopantetheine | cytosol | 2.7.1.33, 2.7.1.34 | - | -
rxn02175: ATP:pantetheine-4'-phosphate adenylyltransferase | ATP + Phosphopantetheine <=> PPi + Dephospho-CoA | cytosol | 2.7.7.3 | - | -
rxn00100: ATP:dephospho-CoA 3'-phosphotransferase | ATP + Dephospho-CoA => ADP + CoA | cytosol | 2.7.1.24 | - | -
rxn03047: ATP:pantothenate 4'-phosphotransferase | ATP + N-Pantothenoylcysteine <=> ADP + (R)-4'-Phosphopantothenoyl-L-cysteine | cytosol | 2.7.1.33 | - | -
rxn02341: N-[(R)-4'-Phosphopantothenoyl]-L-cysteine carboxy-lyase | H+ + (R)-4'-Phosphopantothenoyl-L-cysteine => CO2 + Phosphopantetheine | cytosol | 4.1.1.36 | - | -
rxn06023: CoA:apo-[acyl-carrier-protein] pantetheinephosphotransferase | CoA + apo-ACP => Adenosine 3-5-bisphosphate + ACP | cytosol | 2.7.8.7 | - | -
rxn12510: ATP:pantothenate 4'-phosphotransferase | ATP + PAN => ADP + 4-phosphopantothenate | cytosol | 2.7.1.33 | - | -